Molybdopterin biosynthesis in Desulfobacula toluolica Tol2

Genome GCF_000307105.1 (Thermodesulfobacteriota); 12 of 12 orthologous groups present.

- ModA, ABC-type molybdate transport system, periplasmic component (COG0725): TOL2_RS07080 (WP_014956824.1, 252 aa), TOL2_RS12320 (WP_148278110.1, 329 aa), TOL2_RS19935 (WP_014959083.1, 263 aa), TOL2_RS22775 (WP_014959631.1, 264 aa)
- ModB, ABC-type molybdate transport system, permease component (COG4149): TOL2_RS22780 (WP_014959632.1, 233 aa)
- ModC, ABC-type molybdate transport system, ATPase component (COG4148): TOL2_RS22785 (WP_014959633.1, 237 aa)
- MoaA, GTP 3',8-cyclase MoaA (COG2896; EC 4.1.99.22): TOL2_RS03905 (WP_014956240.1, 418 aa), TOL2_RS05805 (WP_014956581.1, 327 aa)
- MoaC, Molybdenum cofactor biosynthesis enzyme MoaC (COG0315; EC 4.6.1.17): TOL2_RS04670 (WP_014956375.1, 165 aa)
- MoaE, Molybdopterin synthase catalytic subunit MoaE (COG0314; EC 2.8.1.12): TOL2_RS04665 (WP_014956374.1, 123 aa)
- MoaD, Molybdopterin synthase sulfur carrier subunit MoaD (COG1977; EC 2.8.1.12): TOL2_RS02645 (WP_014956005.1, 94 aa), TOL2_RS13340 (WP_014957951.1, 76 aa), TOL2_RS16735 (WP_014958481.1, 90 aa)
- MobA, Molybdopterin-guanine dinucleotide biosynthesis protein A (COG0746; EC 2.7.7.77): TOL2_RS04660 (WP_014956373.1, 208 aa)
- MobB, Molybdopterin-guanine dinucleotide biosynthesis adapter protein (COG1763): TOL2_RS22145 (WP_014959513.1, 171 aa), TOL2_RS23120 (WP_014959692.1, 171 aa), TOL2_RS23200 (WP_014959708.1, 164 aa)
- ThiF, Molybdopterin biosynthesis adenylyltransferase (COG0476; EC 2.7.7.80): TOL2_RS00355 (WP_014955586.1, 180 aa), TOL2_RS02635 (WP_014956003.1, 250 aa), TOL2_RS08510 (WP_014957087.1, 245 aa), TOL2_RS13335 (WP_014957950.1, 240 aa)
- MoeA, Molybdopterin Mo-transferase (COG0303; EC 2.10.1.1): TOL2_RS01700 (WP_014955829.1, 408 aa), TOL2_RS01705 (WP_014955830.1, 645 aa), TOL2_RS08500 (WP_014957085.1, 346 aa), TOL2_RS22115 (WP_014959507.1, 338 aa), TOL2_RS22125 (WP_014959509.1, 404 aa), TOL2_RS22135 (WP_014959511.1, 343 aa), TOL2_RS23045 (WP_014959682.1, 389 aa), TOL2_RS23085 (WP_014959685.1, 406 aa), TOL2_RS23115 (WP_014959691.1, 351 aa)
- MoaB, Molybdopterin adenylyltransferase MoaB/MogA (COG0521; EC 2.7.7.75): TOL2_RS04650 (WP_014956371.1, 167 aa)
